A KEGG organism pathway
Organism: Bacillus aquiflavi (Prokaryotes > Bacteria > Bacilli > Bacillus)
Derived from the reference map by orthology, which does not show that the pathway is active here.
Only part of this genome's gene assignments is listed here.

## Reaction sequence 1
Step 1: UMP <=> UDP. ATP + UMP <=> ADP + UDP (R00158, EC 2.7.4.22). Catalysed by uridylate kinase: pyrH (K6959_06030).
Step 2: UDP <=> UTP. ATP + UDP <=> ADP + UTP (R00156, EC 2.7.4.6). Catalysed by nucleoside-diphosphate kinase: ndk (K6959_09895).
Step 3: UTP => CTP. ATP + UTP + Ammonia <=> ADP + Orthophosphate + CTP (R00571, EC 6.3.4.2). Catalysed by CTP synthase: K6959_15310. Alternatively: ATP + UTP + L-Glutamine + H2O <=> ADP + Orthophosphate + CTP + L-Glutamate (R00573, EC 6.3.4.2). Catalysed by CTP synthase: K6959_15310.
Step 4: CTP <=> CDP. ATP + CDP <=> ADP + CTP (R00570, EC 2.7.4.6). Catalysed by nucleoside-diphosphate kinase: ndk.

## Reaction sequence 2
Step 1: ADP => dADP. dADP + Thioredoxin disulfide + H2O <=> Thioredoxin + ADP (R02017, EC 1.17.4.1). Catalysed by ribonucleoside-diphosphate reductase alpha chain: K6959_08300, K6959_10820; ribonucleoside-diphosphate reductase beta chain: K6959_08295.
Step 2: dADP => dATP. ATP + dADP <=> ADP + dATP (R01137, EC 2.7.4.6). Catalysed by nucleoside-diphosphate kinase: ndk.
Step 3: New starting compound: GDP => dGDP. dGDP + Thioredoxin disulfide + H2O <=> GDP + Thioredoxin (R02019, EC 1.17.4.1). Catalysed by ribonucleoside-diphosphate reductase alpha chain: K6959_08300, K6959_10820; ribonucleoside-diphosphate reductase beta chain: K6959_08295.
Step 4: dGDP => dGTP. ATP + dGDP <=> ADP + dGTP (R01857, EC 2.7.4.6). Catalysed by nucleoside-diphosphate kinase: ndk.
Step 5: New starting compound: CDP => dCDP. dCDP + Thioredoxin disulfide + H2O <=> Thioredoxin + CDP (R02024, EC 1.17.4.1). Catalysed by ribonucleoside-diphosphate reductase alpha chain: K6959_08300, K6959_10820; ribonucleoside-diphosphate reductase beta chain: K6959_08295.
Step 6: dCDP <=> dCTP. ATP + dCDP <=> ADP + dCTP (R02326, EC 2.7.4.6). Catalysed by nucleoside-diphosphate kinase: ndk.
Step 7: New starting compound: UDP => dUDP. dUDP + Thioredoxin disulfide + H2O <=> Thioredoxin + UDP (R02018, EC 1.17.4.1). Catalysed by ribonucleoside-diphosphate reductase alpha chain: K6959_08300, K6959_10820; ribonucleoside-diphosphate reductase beta chain: K6959_08295.
Step 8: dUDP <=> dUTP. ATP + dUDP <=> ADP + dUTP (R02331, EC 2.7.4.6). Catalysed by nucleoside-diphosphate kinase: ndk.

## Reaction sequence 3
Step 1: Uracil <=> 5,6-Dihydrouracil. 5,6-Dihydrouracil + NAD+ <=> Uracil + NADH + H+ (R00977, EC 1.3.1.1). Catalysed by dihydropyrimidine dehydrogenase (NAD+) subunit PreT: K6959_02545.
Step 2: 5,6-Dihydrouracil <=> 3-Ureidopropionate. 5,6-Dihydrouracil + H2O <=> 3-Ureidopropionate (R02269, EC 3.5.2.2). Catalysed by dihydropyrimidinase: hydA (K6959_02555).
Step 3: 3-Ureidopropionate => beta-Alanine. 3-Ureidopropionate + H2O <=> beta-Alanine + CO2 + Ammonia (R00905, EC 3.5.1.6). Catalysed by beta-ureidopropionase: K6959_02540; beta-ureidopropionase / N-carbamoyl-L-amino-acid hydrolase: K6959_18330.
Step 4: New starting compound: Thymine <=> (R)-5,6-Dihydrothymine. (R)-5,6-Dihydrothymine + NAD+ <=> Thymine + NADH + H+ (R11026, EC 1.3.1.1). Catalysed by dihydropyrimidine dehydrogenase (NAD+) subunit PreT: K6959_02545.
Step 5: (R)-5,6-Dihydrothymine <=> (R)-3-Ureidoisobutyrate. (R)-5,6-Dihydrothymine + H2O <=> (R)-3-Ureidoisobutyrate (R03055, EC 3.5.2.2). Catalysed by dihydropyrimidinase: hydA.
Step 6: (R)-3-Ureidoisobutyrate => (R)-3-Amino-2-methylpropanoate. (R)-3-Ureidoisobutyrate + H2O <=> (R)-3-Amino-2-methylpropanoate + CO2 + Ammonia (R04666, EC 3.5.1.6). Catalysed by beta-ureidopropionase: K6959_02540; beta-ureidopropionase / N-carbamoyl-L-amino-acid hydrolase: K6959_18330.

## Reaction sequence 4 (genes listed for only part of it)
Step 1: L-Glutamine => Carbamoyl phosphate. 2 ATP + L-Glutamine + HCO3- + H2O <=> 2 ADP + Orthophosphate + L-Glutamate + Carbamoyl phosphate (R00575, EC 6.3.5.5). Catalysed by carbamoyl-phosphate synthase large subunit: K6959_04000, carB (K6959_05590); carbamoyl-phosphate synthase small subunit: K6959_05585.
Step 2: Carbamoyl phosphate => N-Carbamoyl-L-aspartate. Carbamoyl phosphate + L-Aspartate <=> Orthophosphate + N-Carbamoyl-L-aspartate (R01397, EC 2.1.3.2). Catalysed by aspartate carbamoyltransferase catalytic subunit: K6959_05575.
Step 3: N-Carbamoyl-L-aspartate <=> (S)-Dihydroorotate. Reaction R01993.
Step 4: (S)-Dihydroorotate <=> Orotate. (S)-Dihydroorotate + NAD+ <=> Orotate + H+ + NADH (R01869, EC 1.3.1.14). Catalysed by dihydroorotate dehydrogenase (NAD+) catalytic subunit: K6959_05600.
Step 5: Orotate + 5-Phospho-alpha-D-ribose 1-diphosphate <=> Orotidine 5'-phosphate. Orotidine 5'-phosphate + Diphosphate <=> Orotate + 5-Phospho-alpha-D-ribose 1-diphosphate (R01870, EC 2.4.2.10). Catalysed by orotate phosphoribosyltransferase: pyrE (K6959_05610).
Step 6: Orotidine 5'-phosphate => UMP. Orotidine 5'-phosphate <=> UMP + CO2 (R00965, EC 4.1.1.23). Catalysed by orotidine-5'-phosphate decarboxylase: pyrF (K6959_05605).

## Reaction sequence 5 (genes listed for only part of it)
Step 1: UDP => dUDP. Reaction R02018 (K6959_08300, K6959_10820, K6959_08295), as in step 7 of reaction sequence 2.
Step 2: dUDP <=> dUTP. Reaction R02331 (ndk), as in step 8 of reaction sequence 2.
Step 3: dUTP => dUMP. Reaction R02100.
Step 4: dUMP => dTMP. dUMP + 5,10-Methylenetetrahydrofolate <=> Dihydrofolate + dTMP (R02101, EC 2.1.1.45). Catalysed by thymidylate synthase: K6959_09240.
Step 5: dTMP => dTDP. ATP + dTMP <=> ADP + dTDP (R02094, EC 2.7.4.9). Catalysed by dTMP kinase: tmk (K6959_16910).
Step 6: dTDP <=> dTTP. ATP + dTDP <=> ADP + dTTP (R02093, EC 2.7.4.6). Catalysed by nucleoside-diphosphate kinase: ndk.

## Further reactions
* Uracil => UMP. UMP + Diphosphate <=> Uracil + 5-Phospho-alpha-D-ribose 1-diphosphate (R00966, EC 2.4.2.9). Catalysed by uracil phosphoribosyltransferase: upp (K6959_15195); pyrimidine operon attenuation protein / uracil phosphoribosyltransferase: pyrR (K6959_05565).
* UMP => Uridine. UMP + H2O <=> Uridine + Orthophosphate (R00963, EC 3.1.3.5). Catalysed by 5'/3'-nucleotidase: surE (K6959_07875).
* Uridine => UMP. ATP + Uridine <=> ADP + UMP (R00964, EC 2.7.1.48). Catalysed by uridine kinase: udk (K6959_11510).
* Uracil <=> Pseudouridine 5'-phosphate. Uracil + D-Ribose 5-phosphate <=> Pseudouridine 5'-phosphate + H2O (R01055, EC 4.2.1.70). Catalysed by pseudouridylate synthase: K6959_01980.
* Uridine => UMP. UTP + Uridine <=> UDP + UMP (R00967). Catalysed by uridine kinase: udk.
* Uridine => UMP. GTP + Uridine <=> GDP + UMP (R00968, EC 2.7.1.48). Catalysed by uridine kinase: udk.
* Uridine => UMP. ITP + Uridine <=> IDP + UMP (R00970). Catalysed by uridine kinase: udk.
* Uridine <=> Uracil. Uridine + Orthophosphate <=> Uracil + alpha-D-Ribose 1-phosphate (R01876, EC 2.4.2.2). Catalysed by pyrimidine-nucleoside phosphorylase: K6959_10295.
* Uridine => UMP. dGTP + Uridine <=> dGDP + UMP (R01880). Catalysed by uridine kinase: udk.
* Uridine => UMP. dTTP + Uridine <=> dTDP + UMP (R02097). Catalysed by uridine kinase: udk.
* Uridine => UMP. dCTP + Uridine <=> dCDP + UMP (R02327). Catalysed by uridine kinase: udk.
* Uridine => UMP. dUTP + Uridine <=> dUDP + UMP (R02332). Catalysed by uridine kinase: udk.
* dUMP => dUDP. ATP + dUMP <=> ADP + dUDP (R02098, EC 2.7.4.9). Catalysed by dTMP kinase: tmk.
* dUMP => Deoxyuridine. dUMP + H2O <=> Deoxyuridine + Orthophosphate (R02102, EC 3.1.3.5). Catalysed by 5'/3'-nucleotidase: surE.
* Deoxyuridine => dUMP. ATP + Deoxyuridine <=> ADP + dUMP (R02099, EC 2.7.1.21). Catalysed by thymidine kinase: K6959_15265.
* Deoxyuridine <=> Uracil. Deoxyuridine + Orthophosphate <=> Uracil + 2-Deoxy-D-ribose 1-phosphate (R02484, EC 2.4.2.2). Catalysed by pyrimidine-nucleoside phosphorylase: K6959_10295.
* dTMP => Thymidine. dTMP + H2O <=> Thymidine + Orthophosphate (R01569, EC 3.1.3.5). Catalysed by 5'/3'-nucleotidase: surE.
* Thymidine => dTMP. ATP + Thymidine <=> ADP + dTMP (R01567, EC 2.7.1.21). Catalysed by thymidine kinase: K6959_15265.
* Thymidine <=> Thymine + 2-Deoxy-D-ribose 1-phosphate. Thymidine + Orthophosphate <=> Thymine + 2-Deoxy-D-ribose 1-phosphate (R01570, EC 2.4.2.2). Catalysed by pyrimidine-nucleoside phosphorylase: K6959_10295.
* Cytosine <=> Cytidine. Cytidine + Orthophosphate <=> Cytosine + alpha-D-Ribose 1-phosphate (R02296, EC 2.4.2.2). Catalysed by pyrimidine-nucleoside phosphorylase: K6959_10295.
* Cytidine => CMP. ATP + Cytidine <=> ADP + CMP (R00513, EC 2.7.1.48). Catalysed by uridine kinase: udk.
* CMP => Cytidine. CMP + H2O <=> Cytidine + Orthophosphate (R00511, EC 3.1.3.5). Catalysed by 5'/3'-nucleotidase: surE.
* Cytidine => CMP. UTP + Cytidine <=> UDP + CMP (R00516). Catalysed by uridine kinase: udk.
* CMP <=> CDP. ATP + CMP <=> ADP + CDP (R00512, EC 2.7.4.25). Catalysed by CMP/dCMP kinase: cmk (K6959_09990).
* dCMP => dUMP. dCMP + H2O <=> dUMP + Ammonia (R01663, EC 3.5.4.12). Catalysed by dCMP deaminase: K6959_11360.
* dCMP => Deoxycytidine. dCMP + H2O <=> Deoxycytidine + Orthophosphate (R01664, EC 3.1.3.5). Catalysed by 5'/3'-nucleotidase: surE.
* dCMP <=> dCDP. ATP + dCMP <=> ADP + dCDP (R01665, EC 2.7.4.25). Catalysed by CMP/dCMP kinase: cmk.
* 2'-Deoxy-5-hydroxymethylcytidine-5'-diphosphate => 2'-Deoxy-5-hydroxymethylcytidine-5'-triphosphate. 2'-Deoxy-5-hydroxymethylcytidine-5'-diphosphate + ATP <=> 2'-Deoxy-5-hydroxymethylcytidine-5'-triphosphate + ADP (R00139, EC 2.7.4.6). Catalysed by nucleoside-diphosphate kinase: ndk.
* Deoxycytidine => Deoxyuridine. Deoxycytidine + H2O <=> Deoxyuridine + Ammonia (R02485, EC 3.5.4.5). Catalysed by cytidine deaminase: K6959_10955, K6959_11210.
* dCTP => dUTP. dCTP + H2O <=> dUTP + Ammonia (R02325, EC 3.5.4.13). Catalysed by dCTP deaminase: dcd (K6959_17955).
* Cytidine => CMP. GTP + Cytidine <=> GDP + CMP (R00517, EC 2.7.1.48). Catalysed by uridine kinase: udk.
* Cytidine => CMP. dATP + Cytidine <=> dADP + CMP (R01548). Catalysed by uridine kinase: udk.
* Cytidine => Uridine. Cytidine + H2O <=> Uridine + Ammonia (R01878, EC 3.5.4.5). Catalysed by cytidine deaminase: K6959_10955, K6959_11210.
* Cytidine => CMP. dGTP + Cytidine <=> dGDP + CMP (R02091). Catalysed by uridine kinase: udk.
* Cytidine => CMP. dCTP + Cytidine <=> dCDP + CMP (R02371). Catalysed by uridine kinase: udk.
* Cytidine => CMP. dUTP + Cytidine <=> dUDP + CMP (R02372). Catalysed by uridine kinase: udk.
* 2',3'-Cyclic UMP => 3'-UMP. 2',3'-Cyclic UMP + H2O <=> 3'-UMP (R03538, EC 3.1.4.16). Catalysed by 2',3'-cyclic-nucleotide 2'-phosphodiesterase / 3'-nucleotidase: K6959_18395; 2',3'-cyclic-nucleotide 2'-phosphodiesterase: K6959_06280.
* 3'-UMP => Uridine. 3'-UMP + H2O <=> Uridine + Orthophosphate (R01877, EC 3.1.3.6). Catalysed by 2',3'-cyclic-nucleotide 2'-phosphodiesterase / 3'-nucleotidase: K6959_18395; 5'/3'-nucleotidase: surE.
* 2',3'-Cyclic CMP => 3'-CMP. 2',3'-Cyclic CMP + H2O <=> 3'-CMP (R03929, EC 3.1.4.16). Catalysed by 2',3'-cyclic-nucleotide 2'-phosphodiesterase / 3'-nucleotidase: K6959_18395; 2',3'-cyclic-nucleotide 2'-phosphodiesterase: K6959_06280.
* 3'-CMP => Cytidine. 3'-CMP + H2O <=> Cytidine + Orthophosphate (R02370, EC 3.1.3.6). Catalysed by 2',3'-cyclic-nucleotide 2'-phosphodiesterase / 3'-nucleotidase: K6959_18395; 5'/3'-nucleotidase: surE.

Name of this pathway: Pyrimidine metabolism - Bacillus aquiflavi
KEGG pathway baqu00240
Class: Metabolism > Nucleotide metabolism

## Modules complete in this genome
* Pyrimidine ribonucleotide biosynthesis, UMP => UDP/UTP,CDP/CTP (M00052)
* Deoxyribonucleotide biosynthesis, ADP/GDP/CDP/UDP => dATP/dGTP/dCTP/dUTP (M00053)
